L-proline degradation into L-glutamate in Yeosuana aromativorans

Class: Amino-acid degradation. Proteins placed by automatic annotation (unreviewed entries).

Sub-pathway: L-glutamate from L-proline
Step 2 of 2: L-glutamate gamma-semialdehyde dehydrogenase (EC 1.2.1.88). Genes: pruA (GCM10007962_21650, A0A8J3BND8)
  L-glutamate 5-semialdehyde + NAD(+) + H2O = L-glutamate + NADH + 2 H(+) [RHEA:30235]
